# Protein translocation > mitochondrion > inner mitochondrion membrane TIM translocation system > phosphatase component Tim50

Organism: Brassica oleracea
Source: MapMan bin assignment (PLAZA 5.0)

Genes assigned to this bin (2):
- BolC6t36829H
- BolC3t21627H

Identifier: 23.2.3.7
Parent bin: Protein translocation > mitochondrion > inner mitochondrion membrane TIM translocation system
